Organism: Homo sapiens

Components:
ZNF749 (Zinc finger protein 749, UniProt O43361)
ZNF623 (Zinc finger protein 623, UniProt O75123)
GPR161 (G protein-coupled receptor 161, UniProt Q8N6U8)
SCN11A (Sodium channel protein type 11 subunit alpha, UniProt Q9UI33)

hu.MAP: huMAP3_13764.1
Evidence: machine learning method evidence used in automatic assertion (ECO:0008004)

Complex: Predicted complex GPR161-SCN11A-ZNF623-ZNF749
Complex Portal accession: CPX-19040